A KEGG organism pathway
Organism: Rhagoletis zephyria (snowberry fruit fly) (Eukaryotes > Animals > Insects > Diptera)
Projected from a reference pathway through KEGG orthologs, so not all of it need apply to this organism.

## Reaction sequence 1 (genes listed for only part of it)
Step 1: 1-Phosphatidyl-D-myo-inositol => (GlcNAc)1 (Ino-P)1. UDP-N-acetyl-D-glucosamine + 1-Phosphatidyl-D-myo-inositol <=> UDP + G00143 (R05916, EC 2.4.1.198). Catalysed by phosphatidylinositol N-acetylglucosaminyltransferase subunit A: 108378741, PIG-A (108373675), 108356065; phosphatidylinositol N-acetylglucosaminyltransferase subunit C: PIG-C (108373342); phosphatidylinositol N-acetylglucosaminyltransferase subunit Q: PIG-Q (108380776); phosphatidylinositol N-acetylglucosaminyltransferase subunit P: PIG-P (108356072); dolichol phosphate-mannose biosynthesis regulatory protein: Dpm2 (108369093).
Step 2: (GlcNAc)1 (Ino-P)1 => (GlcN)1 (Ino-P)1. G00143 + H2O <=> G00144 + Acetate (R05917, EC 3.5.1.89). Catalysed by N-acetylglucosaminylphosphatidylinositol deacetylase: PIG-L (108366301).
Step 3: (GlcN)1 (Ino-P)1 => (GlcN)1 (Ino(acyl)-P)1. Reaction R05918. No gene is listed for this step.
Step 4: (GlcN)1 (Ino(acyl)-P)1 => (GlcN)1 (Ino(acyl)-P)1 (Man)1. Dolichyl phosphate D-mannose + G00145 <=> Dolichyl phosphate + G00146 (R05919, EC 2.4.1.-). Catalysed by GPI mannosyltransferase 1 subunit M: PIG-M (108358769).
Step 5: (GlcN)1 (Ino(acyl)-P)1 (Man)1 <=> (GlcN)1 (Ino(acyl)-P)1 (Man)2. G00146 + Dolichyl phosphate D-mannose <=> G13128 + Dolichyl phosphate (R12350, EC 2.4.1.-). Catalysed by GPI mannosyltransferase 2: PIG-V (108371364).
Step 6: (GlcN)1 (Ino(acyl)-P)1 (Man)2 <=> (GlcN)1 (Ino(acyl)-P)1 (Man)2 (EtN)1 (P)1. G13128 + Phosphatidylethanolamine <=> G00148 + 1,2-Diacyl-sn-glycerol (R12351, EC 2.7.-.-). Catalysed by GPI ethanolamine phosphate transferase 1: PIG-N (108371068).
Step 7: (GlcN)1 (Ino(acyl)-P)1 (Man)2 (EtN)1 (P)1 => (GlcN)1 (Ino(acyl)-P)1 (Man)3 (EtN)1 (P)1. Dolichyl phosphate D-mannose + G00148 <=> Dolichyl phosphate + G00149 (R05922, EC 2.4.1.-). Catalysed by GPI mannosyltransferase 3: PIG-B (108361886).
Step 8: (GlcN)1 (Ino(acyl)-P)1 (Man)3 (EtN)1 (P)1 => (GlcN)1 (Ino(acyl)-P)1 (Man)3 (EtN)2 (P)2. Phosphatidylethanolamine + G00149 <=> 1,2-Diacyl-sn-glycerol + G13044 (R08107, EC 2.7.-.-). Catalysed by GPI ethanolamine phosphate transferase 2/3 subunit F: PIG-F (108362019); GPI ethanolamine phosphate transferase 3 subunit O: PIG-O (108361105).
Step 9: (GlcN)1 (Ino(acyl)-P)1 (Man)3 (EtN)2 (P)2 => (GlcN)1 (Ino(acyl)-P)1 (Man)3 (EtN)3 (P)3. Phosphatidylethanolamine + G13044 <=> 1,2-Diacyl-sn-glycerol + G13152 (R12702, EC 2.7.-.-). Catalysed by GPI ethanolamine phosphate transferase 2/3 subunit F: PIG-F; ethanolamine phosphate transferase 2 subunit G: PIG-G (108359519).

## Further reactions
* C22971 => C22963. C22971 + H2O <=> C22963 + Ethanolamine phosphate (R13399, EC 3.1.-.-). Catalysed by ethanolamine phosphate phosphodiesterase: PGAP5 (108359938).
* Dolichyl phosphate D-mannose + (GlcN)1 (Ino(acyl)-P)1 (Man)3 (EtN)1 (P)1 => (GlcN)1 (Ino(acyl)-P)1 (Man)4 (EtN)1 (P)1. Dolichyl phosphate D-mannose + G00149 <=> Dolichyl phosphate + G00140 (R07129, EC 2.4.1.-). Catalysed by GPI mannosyltransferase 4: PIG-Z (108364688).
* (GlcN)1 (Ino(acyl)-P)1 (Man)4 (EtN)1 (P)1 + Phosphatidylethanolamine => (GlcN)1 (Ino(acyl)-P)1 (Man)4 (EtN)2 (P)2. Phosphatidylethanolamine + G00140 <=> 1,2-Diacyl-sn-glycerol + G00141 (R05923, EC 2.7.-.-). Catalysed by GPI ethanolamine phosphate transferase 2/3 subunit F: PIG-F; GPI ethanolamine phosphate transferase 3 subunit O: PIG-O.
* (GlcN)1 (Ino(acyl)-P)1 (Man)4 (EtN)2 (P)2 + Phosphatidylethanolamine => (GlcN)1 (Ino(acyl)-P)1 (Man)4 (EtN)3 (P)3. Phosphatidylethanolamine + G00141 <=> 1,2-Diacyl-sn-glycerol + G00151 (R05924, EC 2.7.-.-). Catalysed by GPI ethanolamine phosphate transferase 2/3 subunit F: PIG-F; ethanolamine phosphate transferase 2 subunit G: PIG-G.

## Other genes on the map
* GAA1 (108368511): glycosylphosphatidylinositol anchor attachment 1 protein [K05289]
* PIG-K (108368836): putative GPI-anchor transamidase [K05290]
* 108372607: putative GPI-anchor transamidase [K05290]
* sud1 (108372440): GPI transamidase component PIG-S isoform X1 [K05291]
* PIG-T (108358951): GPI transamidase component PIG-T isoform X1 [K05292]
* PIG-U (108359964): phosphatidylinositol glycan anchor biosynthesis class U protein [K05293]

This pathway is Glycosylphosphatidylinositol (GPI)-anchor biosynthesis - Rhagoletis zephyria (snowberry fruit fly).
KEGG pathway rze00563
Class: Metabolism > Glycan biosynthesis and metabolism

Cell surface proteins can be attached to the cell membrane via the glycolipid structure called glycosylphosphatidylinositol (GPI) anchor. Hundreds of GPI-anchored proteins have been identified in many eukaryotes ranging from protozoa and fungi to mammals. All protein-linked GPI anchors share a common core structure, characterized by the substructure Man (a1-4) GlcN (a1-6) myo-inositol-1P-lipid. Biosynthesis of GPI anchors proceeds in three stages: (i) preassembly of a GPI precursor in the ER membrane, (ii) attachment of the GPI to the C-terminus of a newly synthesized protein in the lumen of the ER, and (iii) lipid remodeling and/or carbohydrate side-chain modifications in the ER and the Golgi. Defects of GPI anchor biosynthesis gene result in a genetic disorder, paroxysmal nocturnal hemoglobinuria.
